# Csa20g037640 targets

Organism: Camelina sativa
Source: PlantRegMap
Method: promoter motif matches that lie in conserved elements or pass the FunTFBS conservation filter

Targets with a functional binding site (FunTFBS) (14):
Csa02g051100, Csa02g058020, Csa03g011580, Csa04g034600, Csa06g054320, Csa08g057730, Csa09g093510, Csa14g009590, Csa15g007780, Csa17g011590, Csa17g017060, Csa18g024610, Csa18g034320, Csa19g002600
